Pathway: Citrate cycle (TCA cycle) - Colletes gigas
KEGG pathway cgig00020
Organism: Colletes gigas (Eukaryotes > Animals > Insects > Hymenoptera)
The steps and any description are KEGG's general ones. This genome's genes are matched to them by orthology.
Class: Metabolism > Carbohydrate metabolism

The citrate cycle (TCA cycle, Krebs cycle) is an important aerobic pathway for the final steps of the oxidation of carbohydrates and fatty acids. The cycle starts with acetyl-CoA, the activated form of acetate, derived from glycolysis and pyruvate oxidation for carbohydrates and from beta oxidation of fatty acids. The two-carbon acetyl group in acetyl-CoA is transferred to the four-carbon compound of oxaloacetate to form the six-carbon compound of citrate. In a series of reactions two carbons in citrate are oxidized to CO2 and the reaction pathway supplies NADH for use in the oxidative phosphorylation and other metabolic processes. The pathway also supplies important precursor metabolites including 2-oxoglutarate. At the end of the cycle the remaining four-carbon part is transformed back to oxaloacetate. According to the genome sequence data, many organisms seem to lack genes for the full cycle, but contain genes for specific segments.

Citrate cycle (TCA cycle, Krebs cycle) (module M00009, complete in this genome):
1. Acetyl-CoA + Oxaloacetate <=> Citrate. Citrate + CoA <=> Acetyl-CoA + H2O + Oxaloacetate (R00351, EC 2.3.3.1). Catalysed by citrate synthase: kdn (122401802), 122404801.
2. Citrate <=> Isocitrate. Citrate <=> cis-Aconitate + H2O (R01325, EC 4.2.1.3). Catalysed by aconitate hydratase: 122405413, 122396829. Then: Isocitrate <=> cis-Aconitate + H2O (R01900, EC 4.2.1.3). Catalysed by aconitate hydratase: 122405413, 122396829. Alternatively: Citrate <=> Isocitrate (R01324, EC 4.2.1.3). Catalysed by aconitate hydratase: 122405413, 122396829.
3. Isocitrate => 2-Oxoglutarate. Isocitrate + NADP+ <=> Oxalosuccinate + NADPH + H+ (R01899, EC 1.1.1.42). Catalysed by isocitrate dehydrogenase: Idh (122404921). Then: Oxalosuccinate <=> 2-Oxoglutarate + CO2 (R00268, EC 1.1.1.42). Catalysed by isocitrate dehydrogenase: Idh. Alternatively: Isocitrate + NADP+ <=> 2-Oxoglutarate + CO2 + NADPH + H+ (R00267, EC 1.1.1.42). Catalysed by isocitrate dehydrogenase: Idh. Alternatively: Isocitrate + NAD+ <=> 2-Oxoglutarate + CO2 + NADH + H+ (R00709, EC 1.1.1.41). Catalysed by isocitrate dehydrogenase (NAD+): Idh3b (122399950), Idh3g (122403317), Idh3a (122403471).
4. 2-Oxoglutarate + Enzyme N6-(lipoyl)lysine => [Dihydrolipoyllysine-residue succinyltransferase] S-succinyldihydrolipoyllysine. 2-Oxoglutarate + Thiamin diphosphate <=> 3-Carboxy-1-hydroxypropyl-ThPP + CO2 (R00621, EC 1.2.4.2). Catalysed by 2-oxoglutarate dehydrogenase E1 component: 122401148, Nc73EF (122398485). Then: 3-Carboxy-1-hydroxypropyl-ThPP + Enzyme N6-(lipoyl)lysine <=> [Dihydrolipoyllysine-residue succinyltransferase] S-succinyldihydrolipoyllysine + Thiamin diphosphate (R03316, EC 1.2.4.2). Catalysed by 2-oxoglutarate dehydrogenase E1 component: 122401148, Nc73EF. Alternatively: 2-Oxoglutarate + Enzyme N6-(lipoyl)lysine <=> [Dihydrolipoyllysine-residue succinyltransferase] S-succinyldihydrolipoyllysine + CO2 (R01700, EC 1.2.4.2). Catalysed by 2-oxoglutarate dehydrogenase E1 component: 122401148, Nc73EF.
5. [Dihydrolipoyllysine-residue succinyltransferase] S-succinyldihydrolipoyllysine <=> Succinyl-CoA + Enzyme N6-(dihydrolipoyl)lysine. Succinyl-CoA + Enzyme N6-(dihydrolipoyl)lysine <=> CoA + [Dihydrolipoyllysine-residue succinyltransferase] S-succinyldihydrolipoyllysine (R02570, EC 2.3.1.61). Catalysed by 2-oxoglutarate dehydrogenase E2 component (dihydrolipoamide succinyltransferase): 122399197.
6. Enzyme N6-(dihydrolipoyl)lysine <=> Enzyme N6-(lipoyl)lysine. Enzyme N6-(dihydrolipoyl)lysine + NAD+ <=> Enzyme N6-(lipoyl)lysine + NADH + H+ (R07618, EC 1.8.1.4). Catalysed by dihydrolipoyl dehydrogenase: 122395990.
7. Succinyl-CoA <=> Succinate. GTP + Succinate + CoA <=> GDP + Orthophosphate + Succinyl-CoA (R00432, EC 6.2.1.4). Catalysed by succinyl-CoA synthetase alpha subunit: Scsalpha1 (122404659); succinyl-CoA synthetase beta subunit: 122405542, 122405544, ScsbetaG (122396216). Alternatively: ITP + Succinate + CoA <=> IDP + Orthophosphate + Succinyl-CoA (R00727, EC 6.2.1.4). Catalysed by succinyl-CoA synthetase alpha subunit: Scsalpha1; succinyl-CoA synthetase beta subunit: 122405542, 122405544, ScsbetaG.
8. Succinate <=> Fumarate. Quinone + Succinate <=> Hydroquinone + Fumarate (R02164, EC 1.3.5.1). Catalysed by succinate dehydrogenase (ubiquinone) flavoprotein subunit: SdhA (122398491), 122398495; succinate dehydrogenase (ubiquinone) iron-sulfur subunit: 122400705, SdhB (122398389); succinate dehydrogenase (ubiquinone) cytochrome b560 subunit: 122400297, 122402166; succinate dehydrogenase (ubiquinone) membrane anchor subunit: SdhD (122400475).
9. Fumarate <=> (S)-Malate. (S)-Malate <=> Fumarate + H2O (R01082, EC 4.2.1.2). Catalysed by fumarate hydratase, class II: 122400343.
10. (S)-Malate <=> Oxaloacetate. (S)-Malate + NAD+ <=> Oxaloacetate + NADH + H+ (R00342, EC 1.1.1.37). Catalysed by malate dehydrogenase: 122396577, Mdh1 (122397732); malate dehydrogenase: 122405345, Mdh2 (122396540), 122397455.

Pyruvate oxidation, pyruvate => acetyl-CoA (module M00307, complete in this genome):
1. Pyruvate + Thiamin diphosphate => 2-(alpha-Hydroxyethyl)thiamine diphosphate. Pyruvate + Thiamin diphosphate <=> 2-(alpha-Hydroxyethyl)thiamine diphosphate + CO2 (R00014, EC 1.2.4.1). Catalysed by pyruvate dehydrogenase E1 component subunit alpha: 122394974, 122395655; pyruvate dehydrogenase E1 component subunit beta: 122399339, Pdhb (122397868).
2. 2-(alpha-Hydroxyethyl)thiamine diphosphate + Enzyme N6-(lipoyl)lysine <=> [Dihydrolipoyllysine-residue acetyltransferase] S-acetyldihydrolipoyllysine + Thiamin diphosphate (R03270, EC 1.2.4.1). Catalysed by pyruvate dehydrogenase E1 component subunit alpha: 122394974, 122395655; pyruvate dehydrogenase E1 component subunit beta: 122399339, Pdhb.
3. [Dihydrolipoyllysine-residue acetyltransferase] S-acetyldihydrolipoyllysine <=> Acetyl-CoA + Enzyme N6-(dihydrolipoyl)lysine. Acetyl-CoA + Enzyme N6-(dihydrolipoyl)lysine <=> CoA + [Dihydrolipoyllysine-residue acetyltransferase] S-acetyldihydrolipoyllysine (R02569, EC 2.3.1.12). Catalysed by pyruvate dehydrogenase E2 component (dihydrolipoyllysine-residue acetyltransferase): 122401541, muc (122404475).
* Alternative to steps 1-3: Pyruvate => Acetyl-CoA. Pyruvate + CoA + NAD+ <=> Acetyl-CoA + CO2 + NADH + H+ (R00209, EC 1.2.1.104). Catalysed by pyruvate dehydrogenase E1 component subunit alpha: 122394974, 122395655; pyruvate dehydrogenase E1 component subunit beta: 122399339, Pdhb; dihydrolipoyl dehydrogenase: 122395990; pyruvate dehydrogenase E2 component (dihydrolipoyllysine-residue acetyltransferase): 122401541, muc.
4. Enzyme N6-(dihydrolipoyl)lysine <=> Enzyme N6-(lipoyl)lysine. Reaction R07618 (122395990), as in step 6 of module M00009.

Further reactions:
* Acetyl-CoA + Oxaloacetate <=> Citrate. ATP + Citrate + CoA <=> ADP + Orthophosphate + Acetyl-CoA + Oxaloacetate (R00352, EC 2.3.3.8). Catalysed by ATP citrate (pro-S)-lyase: ATPCL (122400811).
* Oxaloacetate => Phosphoenolpyruvate. GTP + Oxaloacetate <=> GDP + Phosphoenolpyruvate + CO2 (R00431, EC 4.1.1.32). Catalysed by phosphoenolpyruvate carboxykinase (GTP): 122398501.
* Oxaloacetate => Phosphoenolpyruvate. ITP + Oxaloacetate <=> IDP + Phosphoenolpyruvate + CO2 (R00726, EC 4.1.1.32). Catalysed by phosphoenolpyruvate carboxykinase (GTP): 122398501.
* Pyruvate => Oxaloacetate. ATP + Pyruvate + HCO3- <=> ADP + Orthophosphate + Oxaloacetate (R00344, EC 6.4.1.1). Catalysed by pyruvate carboxylase: PCB (122403347).

Compounds on the reference map, across all species:
Pyruvate; Acetyl-CoA; 2-Oxoglutarate; Oxaloacetate; Succinate; Thiamin diphosphate; Phosphoenolpyruvate; Succinyl-CoA; Fumarate; (S)-Malate; Citrate; Isocitrate; cis-Aconitate; 2-(alpha-Hydroxyethyl)thiamine diphosphate; Oxalosuccinate; 3-Carboxy-1-hydroxypropyl-ThPP; Enzyme N6-(lipoyl)lysine; Enzyme N6-(dihydrolipoyl)lysine; [Dihydrolipoyllysine-residue succinyltransferase] S-succinyldihydrolipoyllysine; [Dihydrolipoyllysine-residue acetyltransferase] S-acetyldihydrolipoyllysine

Modules complete in this genome:
* Citrate cycle, first carbon oxidation, oxaloacetate => 2-oxoglutarate (M00010)
* Citrate cycle, second carbon oxidation, 2-oxoglutarate => oxaloacetate (M00011)
* Gluconeogenesis, oxaloacetate => fructose-6P (M00003)
* Citrate cycle (TCA cycle, Krebs cycle) (M00009)
* Pyruvate oxidation, pyruvate => acetyl-CoA (M00307)

Related pathways:
* Glycolysis / Gluconeogenesis; Ascorbate and aldarate metabolism; Fatty acid biosynthesis; Fatty acid elongation; Fatty acid degradation; Oxidative phosphorylation; Arginine biosynthesis; Alanine, aspartate and glutamate metabolism; Valine, leucine and isoleucine degradation; Tyrosine metabolism; D-Amino acid metabolism; Glyoxylate and dicarboxylate metabolism
